Organism: Actinidia chinensis
Source: MapMan bin assignment (PLAZA 5.0)

Genes assigned to this bin (1):
- Actinidia18305

MapMan bin: Coenzyme metabolism > chlorophyll metabolism > chlorophyll biosynthesis > Mg-protoporphyrin IX O-methyltransferase (CHLM)
Identifier: 7.13.1.2
Parent bin: Coenzyme metabolism > chlorophyll metabolism > chlorophyll biosynthesis
